UDP-D-glucuronate biosynthesis (from myo-inositol)

Organism: Salvia hispanica
Source: Plant Reactome R-SHI-1119431

Inferred computationally, by protein orthology, from the curated rice pathway; names of forms and residue numbers follow that pathway's proteins.

Parent pathway: Carbohydrate metabolism

Steps in order:

1. Myo-inositol oxygenase
Inputs: O2 + Ins
Outputs: H2O + GlcA
Takes place in: cytosol
Catalyst: g35749, inositol oxygenase activity (EC 1.13.99.1)
Where:
  Ins = myo-inositol
  GlcA = D-glucuronate
Followed by: step 2

2. Glucuronokinase
Inputs: GlcA + ATP
Outputs: alpha-D-glucuronate 1-phosphate + ADP
Takes place in: cytosol
Catalyst: g11383, glucuronokinase activity (EC 2.7.1.43)
Where:
  alpha-D-glucuronate 1-phosphate = D-glucuronate 1-phosphate
Followed by: step 3

3. Glucuronate-1-phosphate uridylyltransferase
Inputs: alpha-D-glucuronate 1-phosphate + UTP
Outputs: UDP-GlcA + PPi
Takes place in: cytosol
Catalyst: Homologues of Glucuronate-1-phosphate uridylyltransferase (LOC_Os06g48760), glucuronate-1-phosphate uridylyltransferase activity (EC 2.7.7.44)
Where:
  UDP-GlcA = UDP-alpha-D-glucuronate(3-)
  Homologues of Glucuronate-1-phosphate uridylyltransferase (LOC_Os06g48760) = any of g37921, g8306

Participating genes (4): g11383, g35749, g37921, g8306